Threonine and Lysine Metabolism in Nitrococcus mobilis Nb 231
Subsystem of EMBL GEMs Nitrococcus mobilis Nb 231, a genome-scale metabolic model of Nitrococcus mobilis Nb 231. It holds 11 reactions and 14 genes.
The model file names no subsystems; reactions are grouped by the subsystem or pathway that their identifiers have in BiGG, VMH, KEGG or MetaCyc, so a group may be only a fragment of its pathway.

1. Aspartate-semialdehyde dehydrogenase, EC 1.2.1.11
   L-Aspartate 4-semialdehyde + NADP+ + Phosphate <=> 4-Phospho-L-aspartate + H+ + NADPH  (cytosol)
   Genes: WP_004998940.1

2. Aspartate kinase, EC 2.7.2.4
   L-Aspartate + ATP <=> 4-Phospho-L-aspartate + ADP  (cytosol)
   Genes: WP_005003099.1

3. L-allo-threonine dehydrogenase, EC 1.1.1.381
   L-Allo-threonine + NADP+ <=> L-2-Amino-3-oxobutanoate + H+ + NADPH  (cytosol)
   Genes: WP_040661570.1

4. Dihydrodipicolinate synthase
   L-Aspartate 4-semialdehyde + Pyruvate => 2,3-Dihydrodipicolinate + H+ + 2 H2O  (cytosol)
   Genes: WP_004999475.1 or WP_005003029.1

5. Dihydrodipicolinate reductase (NADPH), EC 1.3.1.26
   2,3-Dihydrodipicolinate + H+ + NADPH => NADP+ + 2,3,4,5-Tetrahydrodipicolinate  (cytosol)
   Genes: WP_004999010.1

6. Tetrahydrodipicolinate succinylase, EC 2.3.1.117
   H2O + Succinyl-CoA + 2,3,4,5-Tetrahydrodipicolinate => CoA + N-Succinyl-2-L-amino-6-oxoheptanedioate  (cytosol)
   Genes: WP_004999106.1 or WP_005004895.1

7. Succinyldiaminopimelate transaminase, EC 2.6.1.17
   2-Oxoglutarate + N-Succinyl-LL-2,6-diaminoheptanedioate <=> L-Glutamate + N-Succinyl-2-L-amino-6-oxoheptanedioate  (cytosol)
   Genes: WP_005000382.1

8. Succinyl-diaminopimelate desuccinylase, EC 3.5.1.18
   H2O + N-Succinyl-LL-2,6-diaminoheptanedioate => LL-2,6-Diaminoheptanedioate + Succinate  (cytosol)
   Genes: WP_004999103.1 or WP_005001108.1

9. Diaminopimelate epimerase, EC 5.1.1.7
   LL-2,6-Diaminoheptanedioate <=> Meso-2,6-Diaminoheptanedioate  (cytosol)
   Genes: WP_005002547.1

10. Diaminopimelate decarboxylase, EC 4.1.1.20
   Meso-2,6-Diaminoheptanedioate + H+ => CO2 + L-Lysine  (cytosol)
   Genes: WP_005002548.1

11. Threonine synthase, EC 4.2.3.1
   H2O + O-Phospho-L-homoserine => Phosphate + L-Threonine  (cytosol)
   Genes: WP_004999162.1